Organism: Arabidopsis thaliana
Source: MapMan bin assignment (MapMan store resource 532)

Genes assigned to this bin (2):
- AT3G22845 (emp24/gp25L/p24 family/GOLD family protein)
- p24beta2 (emp24/gp25L/p24 family/GOLD family protein)

MapMan bin: Vesicle trafficking > anterograde trafficking > protein cargo receptor activities > P24 GPI-anchor protein cargo receptor complex > component p24-beta
Identifier: 22.1.2.1.1
Parent bin: Vesicle trafficking > anterograde trafficking > protein cargo receptor activities > P24 GPI-anchor protein cargo receptor complex
